Organism: Qipengyuania pelagi. Proteins placed by automatic annotation (unreviewed entries).

Sub-pathway: L-glutamate and succinate from L-arginine
Step 2 of 5: N-succinylarginine dihydrolase (EC 3.5.3.23). Genes: astB (GRI47_02225, A0A844Y721)
  N(2)-succinyl-L-arginine + 2 H2O + 2 H(+) = N(2)-succinyl-L-ornithine + 2 NH4(+) + CO2 [RHEA:19533]

Pathway: L-arginine degradation via AST pathway (amino-acid degradation) in Qipengyuania pelagi.
